# Protein homeostasis > protein quality control > ribosome-associated chaperone activities > NAC chaperone heterodimer > subunit alpha

Organism: Davidia involucrata
Source: MapMan bin assignment (PLAZA 5.0)

Genes assigned to this bin (4):
- Dinv23929
- Dinv29205
- Dinv17294
- Dinv03313

Identifier: 19.1.2.1.1
Parent bin: Protein homeostasis > protein quality control > ribosome-associated chaperone activities > NAC chaperone heterodimer
